LPS core biosynthesis in Tianweitania populi

Class: Bacterial outer membrane biogenesis. Proteins placed by automatic annotation (unreviewed entries).

Member: D-glycero-beta-D-manno-heptose 1-phosphate adenylyltransferase (EC 2.7.7.70); D-glycero-beta-D-manno-heptose-7-phosphate kinase (EC 2.7.1.167). Genes: rfaE (GCM10016234_35820, A0A8J3GMB0)
  D-glycero-beta-D-manno-heptose 1-phosphate + ATP + H(+) = ADP-D-glycero-beta-D-manno-heptose + diphosphate [RHEA:27465]
  D-glycero-beta-D-manno-heptose 7-phosphate + ATP = D-glycero-beta-D-manno-heptose 1,7-bisphosphate + ADP + H(+) [RHEA:27473]
Member: lipid IVA 3-deoxy-D-manno-octulosonic acid transferase (EC 2.4.99.12). Genes: GCM10016234_19120 (A0A8J3DUI0)
  lipid IVA (E. coli) + CMP-3-deoxy-beta-D-manno-octulosonate = alpha-Kdo-(2->6)-lipid IVA (E. coli) + CMP + H(+) [RHEA:28066]
